Protein biosynthesis > ribosome biogenesis > large ribosomal subunit (LSU) > LSU processome
Spirodela polyrhiza, MapMan bin assignment (MapMan store resource 545)

Identifier: 17.1.2.2
Parent bin: Protein biosynthesis > ribosome biogenesis > large ribosomal subunit (LSU)
Child terms with annotated genes: Protein biosynthesis > ribosome biogenesis > large ribosomal subunit (LSU) > LSU processome > pre-60S ribosomal subunit nuclear assembly (19); Protein biosynthesis > ribosome biogenesis > large ribosomal subunit (LSU) > LSU processome > pre-60S ribosomal subunit nuclear export (9); Protein biosynthesis > ribosome biogenesis > large ribosomal subunit (LSU) > LSU processome > 60S ribosomal subunit cytoplasmic maturation (8)

Protein biosynthesis > ribosome biogenesis > large ribosomal subunit (LSU) > LSU processome > pre-60S ribosomal subunit nuclear assembly (19):
- spipo10g0042200
- spipo12g0053600
- spipo13g0001600
- spipo15g0033100
- spipo16g0031700
- spipo17g0048200
- spipo1g0095100
- spipo29g0009300
- spipo2g0002600
- spipo2g0086900
- spipo3g0022000
- spipo3g0034100
- spipo3g0035800
- spipo4g0029400
- spipo6g0039200
- spipo6g0043900
- spipo8g0069100
- spipo9g0009600
- spipo9g0066700

Protein biosynthesis > ribosome biogenesis > large ribosomal subunit (LSU) > LSU processome > pre-60S ribosomal subunit nuclear export (9):
- spipo29g0017300
- spipo13g0049500
- spipo12g0003000
- spipo5g0061100
- spipo5g0034900
- spipo1g0020900
- spipo32g0000600
- spipo1g0040000
- spipo11g0055300

Protein biosynthesis > ribosome biogenesis > large ribosomal subunit (LSU) > LSU processome > 60S ribosomal subunit cytoplasmic maturation (8):
spipo12g0019000, spipo12g0066700, spipo24g0030900, spipo28g0019400, spipo4g0108000, spipo5g0048500, spipo7g0040100, spipo9g0018000
